Valine, leucine and isoleucine biosynthesis - Komagataella phaffii
KEGG pathway ppa00290
Organism: Komagataella phaffii (Eukaryotes > Fungi > Ascomycetes > Pichiomycetes)
Genes are placed on KEGG's reference pathway by orthology. The organism may not use every step.
Class: Metabolism > Amino acid metabolism

Valine/isoleucine biosynthesis, pyruvate => valine / 2-oxobutanoate => isoleucine (module M00019, complete in this genome):
(1) Pyruvate => (S)-2-Acetolactate. (S)-2-Acetolactate + CO2 <=> 2 Pyruvate (R00226, EC 2.2.1.6). Catalysed by acetolactate synthase I/II/III large subunit: PAS_chr4_0228; acetolactate synthase I/III small subunit: PAS_chr2-1_0864.
(2) (S)-2-Acetolactate <=> 3-Hydroxy-3-methyl-2-oxobutanoic acid (R05071, EC 1.1.1.86). Catalysed by ketol-acid reductoisomerase: PAS_chr1-1_0432.
(3) 3-Hydroxy-3-methyl-2-oxobutanoic acid <=> (R)-2,3-Dihydroxy-3-methylbutanoate. (R)-2,3-Dihydroxy-3-methylbutanoate + NADP+ <=> 3-Hydroxy-3-methyl-2-oxobutanoic acid + NADPH + H+ (R04440, EC 1.1.1.86). Catalysed by ketol-acid reductoisomerase: PAS_chr1-1_0432.
* Alternative to steps 2-3: (S)-2-Acetolactate => (R)-2,3-Dihydroxy-3-methylbutanoate. (R)-2,3-Dihydroxy-3-methylbutanoate + NADP+ <=> (S)-2-Acetolactate + NADPH + H+ (R04439, EC 1.1.1.86). Catalysed by ketol-acid reductoisomerase: PAS_chr1-1_0432.
(4) (R)-2,3-Dihydroxy-3-methylbutanoate => 3-Methyl-2-oxobutanoic acid. (R)-2,3-Dihydroxy-3-methylbutanoate <=> 3-Methyl-2-oxobutanoic acid + H2O (R04441, EC 4.2.1.9). Catalysed by dihydroxy-acid dehydratase: PAS_chr1-4_0458.
(5) 3-Methyl-2-oxobutanoic acid => L-Valine. L-Valine + 2-Oxoglutarate <=> 3-Methyl-2-oxobutanoic acid + L-Glutamate (R01214, EC 2.6.1.42). Catalysed by branched-chain amino acid aminotransferase: PAS_chr4_0248.
(6) New starting compound: 2-Oxobutanoate => (S)-2-Aceto-2-hydroxybutanoate. Pyruvate + 2-Oxobutanoate <=> (S)-2-Aceto-2-hydroxybutanoate + CO2 (R08648, EC 2.2.1.6). Catalysed by acetolactate synthase I/II/III large subunit: PAS_chr4_0228; acetolactate synthase I/III small subunit: PAS_chr2-1_0864.
(7) (S)-2-Aceto-2-hydroxybutanoate <=> (R)-3-Hydroxy-3-methyl-2-oxopentanoate (R05069, EC 1.1.1.86). Catalysed by ketol-acid reductoisomerase: PAS_chr1-1_0432.
(8) (R)-3-Hydroxy-3-methyl-2-oxopentanoate <=> (R)-2,3-Dihydroxy-3-methylpentanoate. (R)-2,3-Dihydroxy-3-methylpentanoate + NADP+ <=> (R)-3-Hydroxy-3-methyl-2-oxopentanoate + NADPH + H+ (R05068, EC 1.1.1.86). Catalysed by ketol-acid reductoisomerase: PAS_chr1-1_0432.
(9) (R)-2,3-Dihydroxy-3-methylpentanoate => (S)-3-Methyl-2-oxopentanoic acid. (R)-2,3-Dihydroxy-3-methylpentanoate <=> (S)-3-Methyl-2-oxopentanoic acid + H2O (R05070, EC 4.2.1.9). Catalysed by dihydroxy-acid dehydratase: PAS_chr1-4_0458.
(10) (S)-3-Methyl-2-oxopentanoic acid => L-Isoleucine. L-Isoleucine + 2-Oxoglutarate <=> (S)-3-Methyl-2-oxopentanoic acid + L-Glutamate (R02199, EC 2.6.1.42). Catalysed by branched-chain amino acid aminotransferase: PAS_chr4_0248.

Leucine biosynthesis, 2-oxoisovalerate => 2-oxoisocaproate (module M00432, complete in this genome):
(1) 3-Methyl-2-oxobutanoic acid + Acetyl-CoA => alpha-Isopropylmalate. alpha-Isopropylmalate + CoA <=> Acetyl-CoA + 3-Methyl-2-oxobutanoic acid + H2O (R01213, EC 2.3.3.13). Catalysed by 2-isopropylmalate synthase: PAS_chr2-1_0415.
(2) alpha-Isopropylmalate <=> (2R,3S)-3-Isopropylmalate. alpha-Isopropylmalate <=> 2-Isopropylmaleate + H2O (R03968, EC 4.2.1.33). Catalysed by 3-isopropylmalate dehydratase: PAS_chr2-1_0368. Then: (2R,3S)-3-Isopropylmalate <=> 2-Isopropylmaleate + H2O (R04001, EC 4.2.1.33). Catalysed by 3-isopropylmalate dehydratase: PAS_chr2-1_0368.
(3) (2R,3S)-3-Isopropylmalate => 4-Methyl-2-oxopentanoate. (2R,3S)-3-Isopropylmalate + NAD+ <=> (2S)-2-Isopropyl-3-oxosuccinate + NADH + H+ (R04426, EC 1.1.1.85). Catalysed by 3-isopropylmalate dehydrogenase: PAS_chr3_0039. Then: 4-Methyl-2-oxopentanoate + CO2 <=> (2S)-2-Isopropyl-3-oxosuccinate (R01652). Non-enzymatic.

Further reactions:
* L-Threonine => 2-Oxobutanoate. L-Threonine <=> 2-Oxobutanoate + Ammonia (R00996, EC 4.3.1.19). Catalysed by threonine dehydratase: PAS_chr1-4_0243; L-serine/L-threonine ammonia-lyase: PAS_chr2-2_0408.
* D-erythro-3-Methylmalate => 2-Oxobutanoate. 2-Oxobutanoate + CO2 + NADH + H+ <=> D-erythro-3-Methylmalate + NAD+ (R00994, EC 1.1.1.85). Catalysed by 3-isopropylmalate dehydrogenase: PAS_chr3_0039.
* L-Leucine <=> 4-Methyl-2-oxopentanoate. L-Leucine + 2-Oxoglutarate <=> 4-Methyl-2-oxopentanoate + L-Glutamate (R01090, EC 2.6.1.42). Catalysed by branched-chain amino acid aminotransferase: PAS_chr4_0248.

Compounds on the reference map, across all species:
Pyruvate; Acetyl-CoA; 2-Oxobutanoate; L-Leucine; 3-Methyl-2-oxobutanoic acid; L-Valine; L-Threonine; 4-Methyl-2-oxopentanoate; L-Isoleucine; (S)-3-Methyl-2-oxopentanoic acid; 2-Methylmaleate; alpha-Isopropylmalate; (R)-2-Methylmalate; 2-Isopropylmaleate; 3-Hydroxy-3-methyl-2-oxobutanoic acid; (2S)-2-Isopropyl-3-oxosuccinate; (R)-2,3-Dihydroxy-3-methylbutanoate; (2R,3S)-3-Isopropylmalate; (S)-2-Aceto-2-hydroxybutanoate; (R)-2,3-Dihydroxy-3-methylpentanoate; (S)-2-Acetolactate; D-erythro-3-Methylmalate; (R)-3-Hydroxy-3-methyl-2-oxopentanoate

Modules complete in this genome:
* Valine/isoleucine biosynthesis, pyruvate => valine / 2-oxobutanoate => isoleucine (M00019)
* Isoleucine biosynthesis, threonine => 2-oxobutanoate => isoleucine (M00570)
* Leucine biosynthesis, 2-oxoisovalerate => 2-oxoisocaproate (M00432)

Related pathways:
* Glycine, serine and threonine metabolism; Valine, leucine and isoleucine degradation; Pyruvate metabolism
